Organism: Chondrus crispus
Source: MapMan bin assignment (Mercator4 X4, Ensembl Plants 39)

Genes assigned to this bin (1):
- CHC_T00010048001 (ribosomal protein L10, partial)

MapMan bin: Protein biosynthesis > cytosolic ribosome > large subunit (LSU) > LSU proteome component > RPL10 component
Identifier: 17.1.1.1.9
Parent bin: Protein biosynthesis > cytosolic ribosome > large subunit (LSU) > LSU proteome component
